One subsystem of EMBL GEMs Nautella italica CECT 7645, a genome-scale metabolic model of Nautella italica CECT 7645: 3 reactions and 4 genes.
The model file names no subsystems; reactions are grouped by the subsystem or pathway that their identifiers have in BiGG, VMH, KEGG or MetaCyc, so a group may be only a fragment of its pathway.

1. ACP1 FMN, EC 3.1.3.2
   FMN + H2O -> Phosphate + Riboflavin  (cytosol)
   Genes: surE [WP_008562269_1]

2. GTP cyclohydrolase II
   GTP + 3 H2O -> Formate + 2 H+ + Diphosphate + 2 5 Diamino 6 hydroxy 4 5 phosphoribosylamino pyrimidine  (cytosol)
   Genes: ribB [WP_008562056_1] or WP_037302600.1

3. Diaminohydroxyphosphoribosylaminopyrimidine deaminase
   H+ + H2O + 2 5 Diamino 6 hydroxy 4 5 phosphoribosylamino pyrimidine -> 5-Amino-6-(5'-phosphoribosylamino)uracil + Ammonium  (cytosol)
   Genes: WP_050685807.1

Genes: surE, WP_050685807.1, ribB, WP_037302600.1

Subsystem: Riboflavin metabolism